Organism: Lupinus albus
Source: MapMan bin assignment (PLAZA 5.0)

Sensor (2):
Lalb_Chr05g0222381, Lalb_Chr22g0353151

Signal transduction factor (6):
Lalb_Chr22g0357081 Lalb_Chr01g0006121 Lalb_Chr14g0366061 Lalb_Chr14g0375651 Lalb_Chr03g0037171 Lalb_Chr19g0134721

IRT1-ubiquitin ligase (2):
Lalb_Chr07g0180121, Lalb_Chr12g0199111

Regulator (5):
Lalb_Chr19g0139511, Lalb_Chr07g0177971, Lalb_Chr03g0024691, Lalb_Chr01g0001311, Lalb_Chr13g0303301

Regulator (3):
Lalb_Chr14g0374401, Lalb_Chr22g0350411, Lalb_Chr24g0394931

BHLH-Ib-class regulator (3):
Lalb_Chr20g0110191, Lalb_Chr25g0286961, Lalb_Chr25g0286951

BHLH-IVa-class regulator (14):
Lalb_Chr05g0213921, Lalb_Chr05g0213931, Lalb_Chr05g0220491, Lalb_Chr05g0220501, Lalb_Chr09g0323821, Lalb_Chr09g0327051, Lalb_Chr09g0329411, Lalb_Chr14g0373971, Lalb_Chr15g0090231, Lalb_Chr16g0385951, Lalb_Chr16g0385961, Lalb_Chr22g0350721, Lalb_Chr24g0395361, Lalb_Chr25g0279151

MapMan bin: Nutrient uptake > metal homeostasis > iron > regulation
Identifier: 25.4.2.1
Parent bin: Nutrient uptake > metal homeostasis > iron
Child terms with annotated genes: Nutrient uptake > metal homeostasis > iron > regulation > iron-binding sensor (HRZ/BRUTUS) (2); Nutrient uptake > metal homeostasis > iron > regulation > signal transduction factor (PRI1) (6); Nutrient uptake > metal homeostasis > iron > regulation > IRT1-ubiquitin ligase (IDF1) (2); Nutrient uptake > metal homeostasis > iron > regulation > iron homeostasis regulator (POPEYE) (5); Nutrient uptake > metal homeostasis > iron > regulation > iron uptake regulator (FIT) (3); Nutrient uptake > metal homeostasis > iron > regulation > bHLH-Ib-class iron/copper homeostasis regulator (3); Nutrient uptake > metal homeostasis > iron > regulation > bHLH-IVa-class iron homeostasis regulator (14)
